Molybdopterin biosynthesis in Cuspidothrix issatschenkoi CHARLIE-1

Class: Cofactor biosynthesis. Proteins placed by automatic annotation (unreviewed entries).

Member: molybdopterin molybdotransferase (EC 2.10.1.1). Genes: CUN59_03105 (A0A2S6CYS7)
  adenylyl-molybdopterin + molybdate = Mo-molybdopterin + AMP + H(+) [RHEA:35047]
Member: GTP 3',8-cyclase (EC 4.1.99.22). Genes: moaA (CUN59_11370, A0A2S6CTY1)
  GTP + AH2 + S-adenosyl-L-methionine = (8S)-3',8-cyclo-7,8-dihydroguanosine 5'-triphosphate + 5'-deoxyadenosine + L-methionine + A + H(+) [RHEA:49576]
Member: cyclic pyranopterin monophosphate synthase (EC 4.6.1.17). Genes: moaC (CUN59_15210, A0A2S6CS02)
  (8S)-3',8-cyclo-7,8-dihydroguanosine 5'-triphosphate = cyclic pyranopterin phosphate + diphosphate [RHEA:49580]
Other members. Genes: CUN59_15600 (A0A2S6CRV3), CUN59_01035 (A0A2S6CZB0)
